Organism: Devosia equisanguinis. Proteins placed by automatic annotation (unreviewed entries).

Sub-pathway: (R)-pantoate from 3-methyl-2-oxobutanoate
Step 1 of 2: 3-methyl-2-oxobutanoate hydroxymethyltransferase (EC 2.1.2.11). Genes: panB (DEVEQU_02573, A0A3S4CEJ0)
  (6R)-5,10-methylene-5,6,7,8-tetrahydrofolate + 3-methyl-2-oxobutanoate + H2O = 2-dehydropantoate + (6S)-5,6,7,8-tetrahydrofolate [RHEA:11824]

Sub-pathway: (R)-pantothenate from (R)-pantoate and beta-alanine
Step 1 of 1: pantoate--beta-alanine ligase (AMP-forming) (EC 6.3.2.1). Genes: panC (DEVEQU_02575, A0A3S4GIJ0)
  (R)-pantoate + beta-alanine + ATP = (R)-pantothenate + AMP + diphosphate + H(+) [RHEA:10912]

Pathway: (R)-pantothenate biosynthesis (cofactor biosynthesis) in Devosia equisanguinis.
